Carbohydrate-active enzymes of one genome, by CAZy family (locus or protein name [GenBank protein]).
Glycoside Hydrolases (GH) in 51 proteins; GlycosylTransferases (GT) in 43 proteins; Polysaccharide Lyases (PL) in 19 proteins; Carbohydrate Esterases (CE) in 6 proteins; Carbohydrate-Binding Modules (CBM) in 12 proteins

GH1
  FXN80_18745 [UMB76090.1]
  FXN80_18705 [UMB76082.1]
  FXN80_02035 [UMB77237.1]
  FXN80_13720 (AscB) [UMB75183.1]
  FXN80_18700 [UMB76081.1]
GH2
  FXN80_07805 [UMB78293.1]
GH3
  FXN80_09190 (BglX) [UMB78547.1]
  FXN80_08925 [UMB78498.1]
  FXN80_14085 (NagZ) [UMB75252.1]
GH4
  FXN80_17835 [UMB75922.1]
GH5+CBM5
  FXN80_14640 [UMB75352.1]
GH8
  FXN80_22085 [UMB76706.1]
GH19
  FXN80_20885 [UMB76487.1]
GH23
  FXN80_05010 (MltC) [UMB77773.1]
  FXN80_16680 (MltF) [UMB75730.1]
  FXN80_19760 (SltY) [UMB76280.1]
GH23+CBM50+CBM50
  FXN80_17085 (MltD) [UMB75794.1]
GH24
  FXN80_10830 [UMB79104.1]
GH26
  FXN80_20405 [UMB76401.1]
GH28
  FXN80_18315 [UMB76006.1]
  FXN80_06055 [UMB77973.1]
  FXN80_21480 [UMB76599.1]
GH30
  FXN80_11845 [UMB74839.1]
GH31
  FXN80_14055 [UMB75246.1]
GH32
  FXN80_01840 [UMB77201.1]
  FXN80_17515 [UMB75865.1]
GH33
  FXN80_22225 [UMB76734.1]
  FXN80_19155 [UMB76168.1]
GH36
  FXN80_08230 [UMB78369.1]
GH42
  FXN80_17585 [UMB75875.1]
  FXN80_15825 [UMB75568.1]
GH43+CBM91
  FXN80_04120 [UMB79041.1]
GH53
  FXN80_15830 [UMB75569.1]
GH73
  FXN80_14475 (FlgJ) [UMB75323.1]
GH77
  FXN80_21075 (MalQ) [UMB76525.1]
GH91
  FXN80_17525 [UMB75867.1]
GH102
  FXN80_05130 (MltA) [UMB77794.1]
GH103
  FXN80_12415 [UMB74943.1]
  FXN80_04300 (MltB) [UMB77641.1]
GH104
  FXN80_14655 [UMB75355.1]
  FXN80_14810 [UMB75384.1]
GH105
  FXN80_18335 [UMB76010.1]
  FXN80_19035 [UMB76145.1]
GH186
  FXN80_14255 [UMB75285.1]
GHnc
  FXN80_02785 [UMB79026.1]
  FXN80_08730 [UMB78462.1]
  FXN80_02760 [UMB79024.1]
  FXN80_14135 (MltG) [UMB75262.1]
GT1
  FXN80_04490 [UMB77673.1]
  FXN80_14965 [UMB75407.1]
GT2
  FXN80_04045 [UMB77595.1]
  FXN80_22105 (BcsA) [UMB76710.1]
  FXN80_22860 (ArnC) [UMB76850.1]
  FXN80_02605 [UMB77340.1]
  FXN80_14250 (MdoH) [UMB75284.1]
  FXN80_00795 [UMB77020.1]
  FXN80_06980 [UMB78140.1]
  FXN80_07010 [UMB78146.1]
  FXN80_08880 [UMB78489.1]
GT4
  FXN80_02615 [UMB77341.1]
  FXN80_00805 [UMB77021.1]
  FXN80_00820 [UMB77024.1]
  FXN80_06965 [UMB78137.1]
  FXN80_20005 [UMB79206.1]
  FXN80_06970 [UMB78138.1]
  FXN80_06960 [UMB78136.1]
  FXN80_02610 [UMB79020.1]
  FXN80_06975 [UMB78139.1]
GT5
  FXN80_21135 (GlgA) [UMB76536.1]
GT9
  FXN80_00835 (RfaF) [UMB77027.1]
  FXN80_00830 (RfaC) [UMB77026.1]
  FXN80_00810 [UMB77022.1]
  FXN80_00825 (RfaQ) [UMB77025.1]
GT19
  FXN80_05305 (LpxB) [UMB77828.1]
GT26
  FXN80_21410 (RffM) [UMB76586.1]
GT28
  FXN80_19335 (MurG) [UMB76201.1]
GT30
  FXN80_00800 (WaaA) [UMB78997.1]
GT35
  FXN80_21080 (MalP) [UMB76526.1]
  FXN80_21130 (GlgP) [UMB76535.1]
GT41
  FXN80_14370 [UMB75305.1]
GT51
  FXN80_20995 (MrcA) [UMB76509.1]
  FXN80_01675 (MtgA) [UMB77172.1]
  FXN80_16930 (MrcB) [UMB75767.1]
GT56
  FXN80_21420 [UMB76588.1]
GT81
  FXN80_11475 [UMB78977.1]
GT83
  FXN80_22875 (ArnT) [UMB76853.1]
GT119
  FXN80_06390 (MrdB) [UMB78038.1]
  FXN80_19340 (FtsW) [UMB76202.1]
GT120
  FXN80_21415 (WzyE) [UMB76587.1]
GT121
  FXN80_00815 [UMB77023.1]
GTnc
  FXN80_07020 [UMB78148.1]
PL1
  FXN80_16640 [UMB75723.1]
  FXN80_16630 [UMB75721.1]
  FXN80_20920 [UMB76494.1]
  FXN80_20910 [UMB76492.1]
  FXN80_16635 [UMB75722.1]
  FXN80_20915 [UMB76493.1]
  FXN80_03165 [UMB77436.1]
PL2
  FXN80_12140 [UMB74891.1]
PL3
  FXN80_15865 [UMB75576.1]
  FXN80_11910 [UMB74849.1]
PL4
  FXN80_04730 [UMB77720.1]
PL9
  FXN80_10220 [UMB78739.1]
  FXN80_14645 [UMB75353.1]
  FXN80_22735 [UMB76825.1]
PL10
  FXN80_10695 (PelA) [UMB78831.1]
PL22
  FXN80_12255 [UMB74912.1]
PL26
  FXN80_08335 [UMB78388.1]
PL38
  FXN80_01680 [UMB77173.1]
PLnc
  FXN80_08475 [UMB78414.1]
CE4
  FXN80_18050 (PuuE) [UMB75964.1]
CE8
  FXN80_16650 [UMB75725.1]
  FXN80_09375 [UMB78584.1]
CE9
  FXN80_06530 (NagA) [UMB78059.1]
CE11
  FXN80_19310 (LpxC) [UMB76196.1]
CE12
  FXN80_16645 [UMB75724.1]
CBM4+GH148
  FXN80_10320 [UMB78757.1]
CBM32
  FXN80_08865 [UMB78486.1]
CBM48+GH13
  FXN80_21145 (GlgX) [UMB76538.1]
CBM50
  FXN80_10600 (MepM) [UMB78812.1]
  FXN80_18235 (NlpD) [UMB75993.1]
CBM50+CBM50
  FXN80_19940 (AmiB) [UMB76315.1]
CBM63
  FXN80_11495 [UMB78981.1]
CBM108
  FXN80_09235 [UMB78556.1]
CBMnc+GH13
  FXN80_21150 (GlgB) [UMB76539.1]

Together, these records describe Dickeya fangzhongdai AP6.